GMP biosynthesis in Roseivivax jejudonensis

Class: Purine metabolism. Proteins placed by automatic annotation (unreviewed entries).

Sub-pathway: GMP from XMP (L-Gln route)
Step 1 of 1: GMP synthase (glutamine-hydrolyzing) (EC 6.3.5.2). Genes: guaA_1 (ROJ8625_01757, A0A1X6Z1U4)
  XMP + L-glutamine + ATP + H2O = GMP + L-glutamate + AMP + diphosphate + 2 H(+) [RHEA:11680]
